A pathway in Sus scrofa.

Steps of the pathway:
- 2xREST complex stimulates SIN3A (PMID 12881722)
- SIN3A stimulates HDAC1:HDAC2 complex (PMID 12881722)
- HDAC1:HDAC2 complex inhibits BDNF (PMID 35740453)
- REST is converted to REST (PMID 12881722)
- REST binds REST
- HAP1 binds AHI1 (PMID 19262167)
- RAB3A {GTP} is converted to RAB3A {GDP} (catalysed by RAB3GAP1; inhibited by HTT; PMID 27559163)
- RAB3A {GDP} stimulates BDNF (PMID 27559163)
- BDNF modifies BDNF
- BDNF inhibits BCL2L11 (PMID 23949221)
- BDNF leads to NTRK2 (PMID 35740453)
- BDNF -> BDNF (transcription/translation) (inhibited by REST; stimulated by REST; PMID 12881722)
- BCL2L11 modifies BAX (PMID 23949221)
- NTRK2 stimulates NTRK2 (PMID 35740453)
- NTRK2 leads to HRAS
- HRAS leads to RAF1
- HRAS inhibits TSC1:TSC2 complex (PMID 29990625)
- RAF1 leads to (MAP2K1, MAP2K2)
- (MAP2K1, MAP2K2) leads to (MAPK1, MAPK3)
- (MAPK1, MAPK3) leads to (ELK1, CREB1)
- (MAPK1, MAPK3) leads to (CASP3, CASP7)
- (MAPK1, MAPK3) leads to RPS6KA5
- TSC1:TSC2 complex inhibits MTOR:RPTOR:DEPTOR:AKT1S1:MLST8 complex
- TSC1:TSC2 complex inhibits RHEB {GTP} (PMID 29990625)
- MTOR:RPTOR:DEPTOR:AKT1S1:MLST8 complex inhibits HTT (PMID 29990625)
- MTOR:RPTOR:DEPTOR:AKT1S1:MLST8 complex stimulates RPS6KB1 (PMID 29990625)
- MTOR:RPTOR:DEPTOR:AKT1S1:MLST8 complex inhibits MTOR:RICTOR:PRR5L:DEPTOR:MLST8 complex (PMID 29990625)
- RPS6KB1 stimulates EIF4E (PMID 29990625)
- MTOR:RICTOR:PRR5L:DEPTOR:MLST8 complex stimulates PI3K:AKT1 complex (PMID 29990625)
- PI3K:AKT1 complex inhibits TSC1:TSC2 complex (PMID 29990625)
- RHEB {GTP} stimulates MTOR:RPTOR:DEPTOR:AKT1S1:MLST8 complex (PMID 29990625)
- HTT stimulates BCL2L11 (PMID 23949221)
- HTT stimulates BCL2:BCL2L1 complex (PMID 23949221)
- HTT inhibits BDNF (PMID 23949221)
- BCL2:BCL2L1 complex inhibits BAX (PMID 23949221)
- HTT stimulates Glutamate
- HTT inhibits EGF
- HTT stimulates (MAPK1, MAPK3)
- Glutamate leads to GRM1
- GRM1 leads to RAF1
- EGF leads to EGFR
- EGFR leads to HRAS
- HTT inhibits REST (PMID 12881722)
- HTT stimulates REST (PMID 12881722)
- BAD -> BAD {P} (transcription/translation) (catalysed by HTT; PMID 23949221)
- BAD {P} inhibits BCL2:BCL2L1 complex (PMID 23949221)
- DHA stimulates BDNF (PMID PMC8066966)
- DHA inhibits NFKB1
- DHA inhibits (MAPK1, MAPK3)
- DHA inhibits TNF (PMID 29990625)
- DHA stimulates PS (PMID 25954194)
- NFKB1 stimulates IL1B:TNF:IL6:C1QA complex (PMID 30518638)
- IL1B:TNF:IL6:C1QA complex inhibits Glutamine (PMID 30518638)
- Glutamine is converted to Glutamate (PMID 30518638)
- Glutamate is converted to GABA (PMID 30518638)
- PS stimulates PI3K:AKT1 complex (PMID 25954194)
- DPA inhibits NFKB1
- MAP2K7:MAP2K4 complex is converted to MAP2K4 {P}:MAP2K7 {P} complex (catalysed by MAP3K10; PMID 19262167)
- MAP2K4 {P}:MAP2K7 {P} complex stimulates MAPK8:MAPK9:MAPK10 complex (PMID 19262167)
- EPA stimulates BDNF (PMID 29990625)
- EPA inhibits NFKB1
- EPA inhibits MAPK8:MAPK9:MAPK10 complex (PMID 29990625)
- EPA stimulates NTRK2 (PMID 29990625)
- BID modifies BID (catalysed by CASP8; PMID 23949221)
- BID stimulates BAX (PMID 23949221)
- BNIP3 stimulates BAX (catalysed by OPA1; PMID 23949221)
- TNF-Alpha stimulates IKBKB (PMID 29990625)
- IKBKB stimulates TSC1:TSC2 complex (PMID 29990625)
- MAPK8:MAPK9:MAPK10 complex inhibits BCL2:BCL2L1 complex (PMID 29990625)
- Cl⁻ leads to Cl⁻ (catalysed by SLC12A5:CKB complex; PMID 30518638)
- HTT inhibits BDNF
- Rapamycin inhibits MTOR:RPTOR:DEPTOR:AKT1S1:MLST8 complex (PMID 29990625)
- KIF5A binds GABRA1 (catalysed by HAP1; PMID 30518638)
- RHEB {GDP} is converted to RHEB {GTP} (PMID 29990625)
- SLC12A5 [nucleus] -> SLC12A5 [nucleus] (transcription/translation) (stimulated by REST; PMID 30518638)
- SLC12A5 [nucleus] modifies SLC12A5 (PMID 30518638)
- Cl⁻ leads to Cl⁻ (catalysed by GABRA1)
- GABRA1 [nucleus] -> GABRA1 [nucleus] (transcription/translation) (stimulated by REST, SP1; PMID 30518638)
- GABRA1 [nucleus] is converted to GABRA1 (catalysed by GABRA1:KIF5A complex; PMID 30518638)
- GABRA1 leads to GABRA2:GABRA3:GABRA4:GABRA5:GABRA6:GABRB1:GABRB2:GABRB3:GABRG1:GABRG2:GABRG3:GABRE:GABRP:GABRD:GABRQ:GABRA1 complex
- HTT inhibits SLC12A5 (PMID 30518638)
- HTT inhibits HAP1 (PMID 30518638)
- HTT inhibits SP1
- HTT inhibits REST
- HTT stimulates SLC12A2 (PMID 30518638)
- EIF4EBP1 inhibits EIF4E (inhibited by MTOR:RPTOR:DEPTOR:AKT1S1:MLST8 complex; PMID 29990625)
- DHA stimulates PRKAA1 (PMID 29990625)
- DHA stimulates PTEN
- PRKAA1 stimulates TSC1:TSC2 complex
- PRKAA1 binds PRKAA2:PRKAB1:PRKAB2:PRKAG1:PRKAG2:PRKAG3:PRKAA1 complex
- PTEN inhibits PI3K:AKT1 complex (PMID 29990625)
- HTT [nucleus] inhibits DHCR7:HMGCR:CYP51A1 complex (PMID 24525128)
- HTT [nucleus] inhibits APOE (PMID 24525128)
- DHCR7:HMGCR:CYP51A1 complex binds Cholesterol (PMID 24525128)
- Cholesterol modifies Cholesterol (stimulated by BDNF; catalysed by APOE, ABCG1:ABCA1 complex; PMID 24525128)
- Cholesterol stimulates ABCG4:ABCA1:ABCG1 complex (PMID 24525128)
- Cholesterol is converted to 24S-HC (catalysed by CYP46A1 (itself inhibited by HTT); PMID 24525128)
- EPA stimulates PRKAA1 (PMID 29990625)
- EPA stimulates PTEN (PMID 29990625)
- SREBF2 [nucleus] -> SREBF2 [nucleus] (transcription/translation) (stimulated by PPARGC1A [nucleus], DHCR7:HMGCR:CYP51A1 complex; PMID 24525128)
- SREBF2 [nucleus] stimulates DHCR7:HMGCR:CYP51A1 complex (PMID 24525128)
- Cholesterol is converted to Cholesterol:24S-HC complex (catalysed by APOE, PPARGC1A [nucleus]; PMID 24525128)
- PI3K binds Class 1 catalytic; Class 1 regulatory; Class 2; Class 3 (PIK3CA:PIK3CB:PIK3CG:PIK3CD:PIK3R1:PIK3R2:PIK3R3:PIK3R4:PIK3R5:PIK3R6:2xPIK3C2A:PIK3C2B:PIK3C2G complex)
- NR1H2 [nucleus] -> NR1H2 [nucleus] (transcription/translation) (inhibited by HTT [nucleus]; stimulated by Cholesterol:24S-HC complex, PPARGC1A [nucleus]; PMID 24525128)
- NR1H2 [nucleus] stimulates APOE
- Cl⁻ leads to Cl⁻ (catalysed by SLC12A2; PMID 30518638)
- AKT1 binds (AKT1, AKT2, AKT3)
- PPARGC1A [nucleus] -> PPARGC1A [nucleus] (transcription/translation) (inhibited by HTT [nucleus]; PMID 24525128)
- PPARGC1A [nucleus] stimulates HMGCS1:HMGCR:HMGCS2:MBP complex
- HTT stimulates ITPR1
- HTT binds HAP1
- HAP1 stimulates ITPR1
- HAP1 binds HTT (PMID 19262167)
- HAP1 is converted to HAP1:AHI1 complex (PMID 19262167)
- HAP1 stimulates EGFR (PMID 19262167)
- HAP1 stimulates NEUROD1 (PMID 19262167)
- HAP1:AHI1 complex stimulates BDNF (PMID 19262167)
- BDNF leads to NTRK2 (PMID 19262167)
- NEUROD1 stimulates MAP3K10 (PMID 19262167)

Also drawn, without a connecting line: HTT

Gene products (121): GABRA2, GABRA3, GABRA4, GABRA5, GABRA6, GABRB1, GABRB2, GABRB3, GABRG1, GABRG2, GABRG3, GABRE, GABRP, GABRD, GABRQ, PRKAA2, PRKAB1, PRKAB2, PRKAG1, PRKAG2, PRKAG3, PRKAA1, GABRA1, EGFR, RAF1, RPS6KA5, GRM1, BDNF, ELK1, CREB1, NTRK2, EGF, CASP3, CASP7, MAPK1, HRAS, HTT, MAP2K1, MAP2K2, MAPK3, RAB3A, RAB3GAP1, NFKB1, SLC12A5, CKB, IL1B, TNF, IL6, C1QA, REST, KIF5A, HAP1, SLC12A2, SP1, PI3, AKT1, SIN3A, HDAC1, HDAC2, BCL2, BAX, BCL2L11, BCL2L1, BAD, BNIP3, OPA1, BID, CASP8, AHI1, NEUROD1, MAP3K10, MAP2K7, MAP2K4, MAPK8, MAPK9, MAPK10, ITPR1, MTOR, RPTOR, DEPTOR, AKT1S1, MLST8, RICTOR, PRR5L, TSC1, TSC2, RPS6KB1, IKBKB, RHEB, EIF4EBP1, EIF4E, PTEN, AKT2, AKT3, HMGCS1, HMGCR, HMGCS2, MBP, DHCR7, PPARGC1A, ABCG1, CYP46A1, NR1H2, SREBF2, ABCG4, APOE, CYP51A1, ABCA1, PIK3CA, PIK3CB, PIK3CG, PIK3CD, PIK3R1, PIK3R2, PIK3R3, PIK3R4, PIK3R5, PIK3R6, PIK3C2A, PIK3C2B, PIK3C2G

Small molecules: PS (ChEBI 18303), Rapamycin (PubChem-compound 5497196), Glutamate (ChEBI 14321), DHA (LIPID MAPS LMFA01030185), EPA (ChEBI 28364), DPA (ChEBI 61204), Glutamine (ChEBI 18050), Cl⁻ (PubChem-compound 312), GABA (ChEBI 16865), Cholesterol (ChEBI 16113), 24S-HC (ChEBI 34310)

Pathway name: Effect of omega-3 PUFA on Huntington's disease pathways
Sus scrofa pathway, WikiPathways WP5470
This pathway was inferred from Homo sapiens pathway WP5470.gpml (WP5470_r141613) with a 96.0% conversion rate.
Classified as: Huntington's disease; signaling pathway; oligodendrocyte; neuron; astrocyte; disease pathway; Huntington's disease pathway

These are pathways connected to both the wildtype huntingtin (HTT) gene and the mutated huntingtin (mHTT) gene related to neurodegeneration, apoptosis, cholesterol and GABA synthesis and its relation to Omega-3 polyunsaturated fatty acids. 
The ERK pathway is implicated in Huntington's disease. The ligands BDNF, EGF, and Glu bind to their respective receptors (TrkB, EGFR, mGluR) and start a signal transduction pathway starting with RAS and RAF1, which leads to the stimulation of MEK then ERK. ERK promotes function of MSK1 (a downstream kinase), ElK1 and CREB (transcription factors), and caspases 3/7 (apoptotic molecules). These downstream targets are implicated in producing the effects of Huntington's disease at the cellular level. This pathway is based on Figure 1 from Bodai et al.

Proteins on this pathway have targeted assays available via the CPTAC Assay Portal

Diagram labels: Legend; Chloride influx; Chloride efflux; Mutated Huntingtin gene; Wildtype Huntingtin gene; Loss of cell potential; Unknown connection; Downstream kinases; Transcription factors; Apoptotic molecules; Neuron; Neuronal survival; Astrocytes; Subtype of GABAa receptor is unknown; PI3K; AKT; Oligodendrocytes; Subtype of AMPK is unknown
Notes on components:
- HTT: mutant Huntingtin
- RAB3A {GTP}: mutant Huntingtin
- RAB3A {GDP}: mutant Huntingtin
- RAB3GAP1: mutant Huntingtin
- NFKB1: mutant Huntingtin
- SP1: mutant Huntingtin
- HAP1: mutant Huntingtin
- AHI1: mutant Huntingtin
- EGFR: mutant Huntingtin
- NEUROD1: mutant Huntingtin
- MAP3K10: mutant Huntingtin
- MAP2K7: mutant Huntingtin
- MAP2K4: mutant Huntingtin
- MAP2K4 {P}: mutant Huntingtin
- MAP2K7 {P}: mutant Huntingtin
- MAPK8: mutant Huntingtin
- MAPK9: mutant Huntingtin
- MAPK10: mutant Huntingtin
- ITPR1: mutant Huntingtin
References:
- Wu LL et al. (2009) Huntingtin associated protein 1 and its functions. Cell Adh Migr. PMID 19262167
- Hsu YT et al. (2018) Insights into GABA(A)ergic system alteration in Huntington's disease. Open Biol. PMID 30518638
- Leoni V et al. (2014) Study of cholesterol metabolism in Huntington's disease. Biochem Biophys Res Commun. PMID 24525128
- Zuccato C et al. (2003) Huntingtin interacts with REST/NRSF to modulate the transcription of NRSE-controlled neuronal genes. Nat Genet. PMID 12881722
- Jurcau A (2022) Molecular Pathophysiological Mechanisms in Huntington's Disease. Biomedicines. PMID 35740453
- Hong Y et al. (2016) Mutant Huntingtin Impairs BDNF Release from Astrocytes by Disrupting Conversion of Rab3a-GTP into Rab3a-GDP. J Neurosci. PMID 27559163
- Sassone J et al. (2013) Defining the role of the Bcl-2 family proteins in Huntington's disease. Cell Death Dis. PMID 23949221
- Zuzana Paduchová et al. (2021) The Effect of Omega-3 Fatty Acids on Thromboxane, Brain-Derived Neurotrophic Factor, Homocysteine, and Vitamin D in Depressive Children and Adolescents: Randomized Controlled Trial https://www.ncbi.nlm.nih.gov/pmc/articles/PMC8066966/. PMID PMC8066966
- Bodai L et al. (2012) A novel target for Huntington's disease: ERK at the crossroads of signaling. The ERK signaling pathway is implicated in Huntington's disease and its upregulation ameliorates pathology. Bioessays. PMID 22334892
- Shirooie S et al. (2018) Targeting mTORs by omega-3 fatty acids: A possible novel therapeutic strategy for neurodegeneration? Pharmacol Res. PMID 29990625
- Dyall SC (2015) Long-chain omega-3 fatty acids and the brain: a review of the independent and shared effects of EPA, DPA and DHA. Front Aging Neurosci. PMID 25954194